Thhalv10007221m.g targets
Eutrema salsugineum, PlantRegMap

Method: promoter scan with the factor's binding motif, no further support

Genes with the motif in their promoter (407):
Thhalv10014646m.g, Thhalv10028087m.g, Thhalv10027523m.g, Thhalv10004417m.g, Thhalv10013524m.g, Thhalv10000510m.g, Thhalv10029292m.g, Thhalv10003202m.g, Thhalv10001726m.g, Thhalv10001823m.g, Thhalv10015623m.g, Thhalv10027243m.g, Thhalv10022572m.g, Thhalv10001423m.g, Thhalv10005354m.g, Thhalv10026455m.g, Thhalv10017218m.g, Thhalv10000599m.g, Thhalv10018915m.g, Thhalv10027261m.g, Thhalv10029229m.g, Thhalv10009346m.g, Thhalv10028054m.g, Thhalv10009541m.g, Thhalv10005732m.g,
Thhalv10004562m.g, Thhalv10029113m.g, Thhalv10029417m.g, Thhalv10002699m.g, Thhalv10001139m.g, Thhalv10007918m.g, Thhalv10022455m.g, Thhalv10003029m.g, Thhalv10008030m.g, Thhalv10015490m.g, Thhalv10016224m.g, Thhalv10019677m.g, Thhalv10000686m.g, Thhalv10022915m.g, Thhalv10000779m.g, Thhalv10000370m.g, Thhalv10018403m.g, Thhalv10015544m.g, Thhalv10028085m.g, Thhalv10000384m.g, Thhalv10010752m.g, Thhalv10009316m.g, Thhalv10012279m.g, Thhalv10002360m.g, Thhalv10017876m.g,
Thhalv10021308m.g, Thhalv10002036m.g, Thhalv10012199m.g, Thhalv10005706m.g, Thhalv10008268m.g, Thhalv10012352m.g, Thhalv10015804m.g, Thhalv10029482m.g, Thhalv10009838m.g, Thhalv10023971m.g, Thhalv10016795m.g, Thhalv10012112m.g, Thhalv10003487m.g, Thhalv10018825m.g, Thhalv10029240m.g, Thhalv10009676m.g, Thhalv10007398m.g, Thhalv10023972m.g, Thhalv10014205m.g, Thhalv10001065m.g, Thhalv10026854m.g, Thhalv10011446m.g, Thhalv10024837m.g, Thhalv10000589m.g, Thhalv10002245m.g,
Thhalv10005510m.g, Thhalv10024082m.g, Thhalv10028725m.g, Thhalv10023108m.g, Thhalv10019819m.g, Thhalv10015986m.g, Thhalv10009589m.g, Thhalv10012272m.g, Thhalv10019559m.g, Thhalv10024964m.g, Thhalv10026677m.g, Thhalv10019578m.g, Thhalv10029479m.g, Thhalv10013091m.g, Thhalv10029205m.g, Thhalv10028327m.g, Thhalv10019797m.g, Thhalv10003043m.g, Thhalv10001799m.g, Thhalv10015410m.g, Thhalv10019543m.g, Thhalv10012359m.g, Thhalv10010761m.g, Thhalv10009211m.g, Thhalv10004243m.g,
Thhalv10000753m.g, Thhalv10001577m.g, Thhalv10029325m.g, Thhalv10017725m.g, Thhalv10017873m.g, Thhalv10012899m.g, Thhalv10027915m.g, Thhalv10000431m.g, Thhalv10028065m.g, Thhalv10023422m.g, Thhalv10010069m.g, Thhalv10020111m.g, Thhalv10009370m.g, Thhalv10027591m.g, Thhalv10011246m.g, Thhalv10017660m.g, Thhalv10007103m.g, Thhalv10013029m.g, Thhalv10012377m.g, Thhalv10022237m.g, Thhalv10009882m.g, Thhalv10002979m.g, Thhalv10024058m.g, Thhalv10005339m.g, Thhalv10009633m.g,
Thhalv10002568m.g, Thhalv10016261m.g, Thhalv10001200m.g, Thhalv10001635m.g, Thhalv10012264m.g, Thhalv10028048m.g, Thhalv10008193m.g, Thhalv10027557m.g, Thhalv10028751m.g, Thhalv10005666m.g, Thhalv10014978m.g, Thhalv10010008m.g, Thhalv10020264m.g, Thhalv10004223m.g, Thhalv10006292m.g, Thhalv10017523m.g, Thhalv10022335m.g, Thhalv10009927m.g, Thhalv10029252m.g, Thhalv10000567m.g, Thhalv10000581m.g, Thhalv10016547m.g, Thhalv10027121m.g, Thhalv10029484m.g, Thhalv10012160m.g,
Thhalv10017647m.g, Thhalv10018960m.g, Thhalv10002806m.g, Thhalv10008594m.g, Thhalv10019971m.g, Thhalv10001717m.g, Thhalv10000433m.g, Thhalv10020500m.g, Thhalv10009608m.g, Thhalv10022070m.g, Thhalv10027245m.g, Thhalv10014435m.g, Thhalv10004634m.g, Thhalv10007256m.g, Thhalv10018742m.g, Thhalv10000847m.g, Thhalv10018532m.g, Thhalv10017706m.g, Thhalv10029181m.g, Thhalv10020130m.g, Thhalv10016037m.g, Thhalv10009363m.g, Thhalv10026981m.g, Thhalv10020408m.g, Thhalv10015941m.g,
Thhalv10019640m.g, Thhalv10025392m.g, Thhalv10012122m.g, Thhalv10017764m.g, Thhalv10015260m.g, Thhalv10014751m.g, Thhalv10023093m.g, Thhalv10021309m.g, Thhalv10014909m.g, Thhalv10005659m.g, Thhalv10024078m.g, Thhalv10011914m.g, Thhalv10007107m.g, Thhalv10024603m.g, Thhalv10010110m.g, Thhalv10023871m.g, Thhalv10024012m.g, Thhalv10027047m.g, Thhalv10015498m.g, Thhalv10011984m.g, Thhalv10001186m.g, Thhalv10026232m.g, Thhalv10022749m.g, Thhalv10009320m.g, Thhalv10011706m.g,
Thhalv10027158m.g, Thhalv10020517m.g, Thhalv10013336m.g, Thhalv10000456m.g, Thhalv10013372m.g, Thhalv10004546m.g, Thhalv10026989m.g, Thhalv10028984m.g, Thhalv10015513m.g, Thhalv10002566m.g, Thhalv10015435m.g, Thhalv10023798m.g, Thhalv10019500m.g, Thhalv10026769m.g, Thhalv10023215m.g, Thhalv10009416m.g, Thhalv10018321m.g, Thhalv10015702m.g, Thhalv10000034m.g, Thhalv10012320m.g, Thhalv10018345m.g, Thhalv10026977m.g, Thhalv10029201m.g, Thhalv10026867m.g, Thhalv10028265m.g,
Thhalv10004040m.g, Thhalv10012031m.g, Thhalv10016376m.g, Thhalv10018996m.g, Thhalv10014765m.g, Thhalv10028064m.g, Thhalv10012951m.g, Thhalv10004361m.g, Thhalv10024259m.g, Thhalv10022671m.g, Thhalv10000833m.g, Thhalv10016499m.g, Thhalv10016032m.g, Thhalv10027096m.g, Thhalv10008570m.g, Thhalv10017737m.g, Thhalv10027413m.g, Thhalv10005894m.g, Thhalv10012364m.g, Thhalv10027725m.g, Thhalv10027068m.g, Thhalv10006827m.g, Thhalv10009303m.g, Thhalv10023035m.g, Thhalv10000290m.g,
Thhalv10026403m.g, Thhalv10029336m.g, Thhalv10023162m.g, Thhalv10005962m.g, Thhalv10018346m.g, Thhalv10008546m.g, Thhalv10017201m.g, Thhalv10002347m.g, Thhalv10023049m.g, Thhalv10011038m.g, Thhalv10015769m.g, Thhalv10000983m.g, Thhalv10003332m.g, Thhalv10019255m.g, Thhalv10018717m.g, Thhalv10000087m.g, Thhalv10027428m.g, Thhalv10007699m.g, Thhalv10008563m.g, Thhalv10009382m.g, Thhalv10006751m.g, Thhalv10008707m.g, Thhalv10025803m.g, Thhalv10010229m.g, Thhalv10001690m.g,
Thhalv10027718m.g, Thhalv10028038m.g, Thhalv10019812m.g, Thhalv10015289m.g, Thhalv10019313m.g, Thhalv10012955m.g, Thhalv10017675m.g, Thhalv10014874m.g, Thhalv10018500m.g, Thhalv10015485m.g, Thhalv10009794m.g, Thhalv10029019m.g, Thhalv10024105m.g, Thhalv10029280m.g, Thhalv10010672m.g, Thhalv10027513m.g, Thhalv10004274m.g, Thhalv10006033m.g, Thhalv10018052m.g, Thhalv10002144m.g, Thhalv10000507m.g, Thhalv10019347m.g, Thhalv10002377m.g, Thhalv10027445m.g, Thhalv10022029m.g,
Thhalv10007306m.g, Thhalv10006436m.g, Thhalv10019634m.g, Thhalv10017566m.g, Thhalv10028297m.g, Thhalv10013341m.g, Thhalv10012047m.g, Thhalv10021293m.g, Thhalv10019128m.g, Thhalv10011452m.g, Thhalv10022411m.g, Thhalv10018246m.g, Thhalv10007881m.g, Thhalv10024631m.g, Thhalv10012282m.g, Thhalv10013688m.g, Thhalv10005467m.g, Thhalv10015256m.g, Thhalv10028218m.g, Thhalv10017419m.g, Thhalv10028331m.g, Thhalv10027408m.g, Thhalv10003936m.g, Thhalv10022615m.g, Thhalv10003127m.g,
Thhalv10016960m.g, Thhalv10002902m.g, Thhalv10001275m.g, Thhalv10019902m.g, Thhalv10004585m.g, Thhalv10003745m.g, Thhalv10002225m.g, Thhalv10027081m.g, Thhalv10002391m.g, Thhalv10012218m.g, Thhalv10023794m.g, Thhalv10010521m.g, Thhalv10022656m.g, Thhalv10028421m.g, Thhalv10019867m.g, Thhalv10010968m.g, Thhalv10013898m.g, Thhalv10010984m.g, Thhalv10022479m.g, Thhalv10022010m.g, Thhalv10009703m.g, Thhalv10009450m.g, Thhalv10000033m.g, Thhalv10016398m.g, Thhalv10022075m.g,
Thhalv10024035m.g, Thhalv10005433m.g, Thhalv10002791m.g, Thhalv10000632m.g, Thhalv10015433m.g, Thhalv10000683m.g, Thhalv10021106m.g, Thhalv10007936m.g, Thhalv10017618m.g, Thhalv10003111m.g, Thhalv10009898m.g, Thhalv10026930m.g, Thhalv10028928m.g, Thhalv10003282m.g, Thhalv10019507m.g, Thhalv10012287m.g, Thhalv10010911m.g, Thhalv10010344m.g, Thhalv10029151m.g, Thhalv10006882m.g, Thhalv10027064m.g, Thhalv10013988m.g, Thhalv10026191m.g, Thhalv10018981m.g, Thhalv10016031m.g,
Thhalv10015868m.g, Thhalv10009235m.g, Thhalv10023182m.g, Thhalv10028203m.g, Thhalv10013397m.g, Thhalv10000706m.g, Thhalv10002367m.g, Thhalv10001933m.g, Thhalv10024643m.g, Thhalv10023116m.g, Thhalv10003478m.g, Thhalv10005711m.g, Thhalv10003746m.g, Thhalv10023255m.g, Thhalv10022173m.g, Thhalv10012356m.g, Thhalv10011517m.g, Thhalv10021203m.g, Thhalv10002903m.g, Thhalv10000035m.g, Thhalv10017081m.g, Thhalv10013697m.g, Thhalv10022406m.g, Thhalv10002124m.g, Thhalv10023452m.g,
Thhalv10002858m.g, Thhalv10007237m.g, Thhalv10021182m.g, Thhalv10000577m.g, Thhalv10007482m.g, Thhalv10019666m.g, Thhalv10000517m.g
